Glycine, serine, alanine, and threonine metabolism in Enterococcus avium ATCC 14025
Subsystem of AGORA2 Enterococcus avium ATCC 14025, a genome-scale metabolic model of Enterococcus avium ATCC 14025, version 2.01. It holds 20 reactions and 36 genes.

- L-aspartate + ATP → 4-Phospho-L-aspartate + ADP in the cytosol. aspartate kinase, irreversible, encoded by 1140002.4.3564.peg.
- L-Aspartate 4-semialdehyde + NADP+ + phosphate ⇌ 4-Phospho-L-aspartate + H+ + NADPH in the cytosol. aspartate-semialdehyde dehydrogenase (EC 1.2.1.11), encoded by 1140002.4.593_2.peg.
- Choline + NAD+ → betaine aldehyde + H+ + NADH in the cytosol. choline dehydrogenase (EC 1.1.1.-, 1.1.1.1), encoded by g.29873.CDS.1716 or g.29873.CDS.3077 or g.29873.CDS.977 or g.29873.CDS.1277 or g.29873.CDS.771 or g.29873.CDS.159 or g.29873.CDS.1421 or g.29873.CDS.3938 or g.29873.CDS.1685.
- Hydrogen sulfide + L-serine → L-cysteine + H2O in the cytosol. L-Serine hydro-lyase (adding homocysteine), encoded by g.29873.CDS.4510.
- S-Aminomethyldihydrolipoylprotein + 5,6,7,8-Tetrahydrofolate → Dihydrolipolprotein + 5,10-Methylenetetrahydrofolate + Ammonium in the cytosol. glycine cleavage complex (EC 2.1.2.10), encoded by (unknown gene and g.29873.CDS.2608) or g.29873.CDS.3267.
- Dihydrolipolprotein + NAD+ → H+ + Lipoylprotein + NADH in the cytosol. glycine-cleavage complex (EC 1.8.1.4), encoded by (unknown gene and g.29873.CDS.2608) or (g.29873.CDS.2608 and unknown genes.
- L-serine + 5,6,7,8-Tetrahydrofolate ⇌ Glycine + H2O + 5,10-Methylenetetrahydrofolate in the cytosol. Glycine Hydroxymethyltransferase, Reversible (EC 2.1.2.1), encoded by 1140002.4.2052.peg.
- Acetyl-CoA + Glycine ⇌ L-2-amino-3-oxobutanoic acid + CoA in the cytosol. glycine C-acetyltransferase (EC 2.3.1.29), encoded by 1140002.4.389_4.peg.
- H+ + 3-hydroxypyruvate + NADH ⇌ D-glycerate + NAD+ in the cytosol. glycerate dehydrogenase (EC 1.1.1.29), encoded by g.29873.CDS.4033 or g.29873.CDS.4033 or g.29873.CDS.4033.
- H+ + 3-hydroxypyruvate + NADPH ⇌ D-glycerate + NADP+ in the cytosol. Glycerate dehydrogenase (NADP) (EC 1.1.1.79, 1.1.1.81), encoded by g.29873.CDS.4033 or g.29873.CDS.4033.
- L-homoserine + NAD+ ⇌ L-Aspartate 4-semialdehyde + H+ + NADH in the cytosol. homoserine dehydrogenase (NADH) (EC 1.1.1.3), encoded by 1140002.4.3457.peg.
- L-homoserine + NADP+ ⇌ L-Aspartate 4-semialdehyde + H+ + NADPH in the cytosol. homoserine dehydrogenase (NADPH) (EC 1.1.1.3), encoded by 1140002.4.3457.peg.
- ATP + L-homoserine → ADP + H+ + O-phosphonato-L-homoserine(2-) in the cytosol. homoserine kinase (EC 2.7.1.39), encoded by 1140002.4.3455_6.peg.
- H2O + O-phosphonato-L-homoserine(2-) → phosphate + L-threonine in the cytosol. Threonine Synthase (EC 4.2.3.1), encoded by 1140002.4.3456.peg.
- L-threonine → Acetaldehyde + Glycine in the cytosol. Threonine aldolase, encoded by 1140002.4.2815.peg.
- NAD+ + L-threonine → L-2-amino-3-oxobutanoic acid + H+ + NADH in the cytosol. L-threonine dehydrogenase (EC 1.1.1.103), encoded by 1140002.4.390.peg.
- L-threonine → 2-Oxobutanoate + Ammonium in the cytosol. L-Threonine Deaminase (EC 4.3.1.19), encoded by 1140002.4.3648_1.peg or 1140002.4.3728_2.peg.
- 3-Phospho-D-glycerate + NAD+ ⇌ 3-phosphonatooxypyruvate(3-) + H+ + NADH in the cytosol. 3-Phospho-D-glycerateNAD+ 2-oxidoreductase (EC 1.1.1.95), encoded by 1140002.4.1522.peg or 1140002.4.1587.peg or 1140002.4.1801.peg or 1140002.4.2214.peg or 1140002.4.2616.peg or 1140002.4.3077.peg or 1140002.4.308.peg or 1140002.4.3282.peg or 1140002.4.3600.peg or 1140002.4.62.peg.
- 3-phosphonatooxypyruvate(3-) + L-glutamate → 2-Oxoglutarate + O-Phospho-L-serine in the cytosol. Phosphoserine Transaminase (EC 2.6.1.52), encoded by 1140002.4.1523_2.peg.
- H2O + O2 + Sarcosine → formaldehyde + Glycine + Hydrogen peroxide in the cytosol. sarcosine oxidase (EC 1.5.3.1), encoded by unknown gene and g.29873.CDS.3297.